# Lipid metabolism > glycerolipid biosynthesis > phosphatidylethanolamine > lyso-phosphatidylethanolamine acyltransferase (LPEAT)

Organism: Chara braunii
Source: MapMan bin assignment (PLAZA 5.0)

Genes assigned to this bin (3):
- CBR_g53493
- CBR_g16994
- CBR_g4388

Identifier: 5.2.4.4
Parent bin: Lipid metabolism > glycerolipid biosynthesis > phosphatidylethanolamine
